Organism: Cucumis sativus L.
Source: MapMan bin assignment (PLAZA 5.0)

Genes assigned to this bin (2):
- CsaV3_3G000790
- CsaV3_6G009030

MapMan bin: Secondary metabolism > phenolics > flavonoid biosynthesis > dihydroflavonols > flavanone 3-hydroxylase
Identifier: 9.2.2.5.3
Parent bin: Secondary metabolism > phenolics > flavonoid biosynthesis > dihydroflavonols
